Purine metabolism in unclassified Clostridiales Family XIII. Incertae Sedis (metagenomic species pangenome msp_0851)
Subsystem of Gut microbiome atlas model msp_0851, a genome-scale metabolic model of unclassified Clostridiales Family XIII. Incertae Sedis (metagenomic species pangenome msp_0851). It holds 59 reactions.
The model file names no subsystems; reactions are grouped by the subsystem or pathway that their identifiers have in BiGG, VMH, KEGG or MetaCyc, so a group may be only a fragment of its pathway.

reaction | equation | compartment | EC | gene rule | PMID
ATP phosphohydrolase (protein-secreting) | H2O + ATP → ADP + Phosphate + H+ | cytosol | 3.6.1.3, 3.6.1.5, 3.6.1.8, 3.6.1.15, 3.6.3.1, 3.6.3.2, 3.6.3.3, 3.6.3.4, 3.6.3.5, 3.6.3.6, 3.6.3.7, 3.6.3.8, 3.6.3.9, 3.6.3.10, 3.6.3.11, 3.6.3.12, 3.6.3.14, 3.6.3.15, 3.6.3.16, 3.6.3.17, 3.6.3.18, 3.6.3.19, 3.6.3.20, 3.6.3.21, 3.6.3.22, 3.6.3.23, 3.6.3.24, 3.6.3.25, 3.6.3.26, 3.6.3.27, 3.6.3.28, 3.6.3.29, 3.6.3.30, 3.6.3.31, 3.6.3.32, 3.6.3.33, 3.6.3.34, 3.6.3.35, 3.6.3.36, 3.6.3.37, 3.6.3.38, 3.6.3.39, 3.6.3.40, 3.6.3.41, 3.6.3.42, 3.6.3.43, 3.6.3.44, 3.6.3.46, 3.6.3.47, 3.6.3.48, 3.6.3.49, 3.6.3.50, 3.6.3.51, 3.6.3.52, 3.6.3.53, 3.6.4.1, 3.6.4.2, 3.6.4.3, 3.6.4.4, 3.6.4.5, 3.6.4.6, 3.6.4.7, 3.6.4.8, 3.6.4.9, 3.6.4.10, 3.6.4.11, 3.6.1.- | - | -
ATP pyrophosphate-lyase (cyclizing) | ATP → PPi + cAMP | cytosol | 4.6.1.1 | - | -
ATP:AMP phosphotransferase | ATP + AMP ⇌ 2 ADP | cytosol | 2.7.4.3 | - | -
ATP:carbamate phosphotransferase | ATP + CO2 + NH3 ⇌ ADP + H+ + Carbamoylphosphate | cytosol | 2.7.2.2 | - | -
AMP phosphoribohydrolase | H2O + AMP ⇌ ribose-5-phosphate + Adenine | cytosol | 3.2.2.4 | - | -
AMP:pyrophosphate phosphoribosyltransferase | PRPP + Adenine → PPi + AMP | cytosol | 2.4.2.7, 2.4.2.8 | - | -
Adenosine:orthophosphate ribosyltransferase | Phosphate + H+ + Adenosine ⇌ Adenine + Ribose 1-phosphate | cytosol | 2.4.2.1 | - | -
Deoxyadenosine:orthophosphate ribosyltransferase | Phosphate + H+ + Deoxyadenosine ⇌ Adenine + deoxyribose-1-phosphate | cytosol | 2.4.2.1, 2.4.2.4 | - | -
Deoxyguanosine:orthophosphate ribosyltransferase | Phosphate + H+ + Deoxyguanosine ⇌ Guanine + deoxyribose-1-phosphate | cytosol | 2.4.2.1, 2.4.2.4 | - | -
GMP:pyrophosphate phosphoribosyltransferase | PRPP + Guanine → PPi + GMP | cytosol | 2.4.2.7, 2.4.2.8, 2.4.2.22 | - | -
ATP:(d)GMP phosphotransferase | ATP + GMP ⇌ ADP + GDP | cytosol | 2.7.4.8 | - | -
Guanosine 5'-monophosphate phosphohydrolase | H2O + GMP → Phosphate + H+ + Guanosine | cytosol | 3.1.3.5, 3.1.3.5 | - | -
guanosine:orthophosphate ribosyltransferase | Phosphate + H+ + Guanosine ⇌ Guanine + Ribose 1-phosphate | cytosol | 2.4.2.1, 2.4.2.15 | - | -
inosine:orthophosphate ribosyltransferase | Phosphate + H+ + Inosine ⇌ HYXN + Ribose 1-phosphate | cytosol | 2.4.2.1, 2.4.2.15 | - | -
IMP:pyrophosphate phosphoribosyltransferase | PRPP + HYXN → PPi + IMP | cytosol | 2.4.2.8 | - | -
Inosine 5'-monophosphate phosphohydrolase | H2O + IMP → Phosphate + H+ + Inosine | cytosol | 3.1.3.5, 3.1.3.5 | - | -
IMP 1,2-hydrolase (decyclizing) | H2O + IMP ⇌ FAICAR | cytosol | 3.5.4.10 | - | -
IMP:NAD+ oxidoreductase | H2O + NAD + IMP ⇌ NADH + H+ + XMP | cytosol | 1.1.1.205 | - | -
Xanthosine-5'-phosphate:ammonia ligase (AMP-forming) | ATP + NH3 + XMP ⇌ PPi + AMP + H+ + GMP | cytosol | 6.3.4.1, 6.3.5.2 | - | -
Xanthosine-5'-phosphate:L-glutamine amido-ligase (AMP-forming) | H2O + ATP + L-Glutamine + XMP → PPi + AMP + L-Glutamate + H+ + GMP | cytosol | 6.3.5.2 | - | -
Xanthosine 5'-phosphate phosphohydrolase | H2O + XMP → Phosphate + H+ + Xanthosine | cytosol | 3.1.3.5, 3.1.3.5 | - | -
Xanthosine:orthophosphate ribosyltransferase | Phosphate + H+ + Xanthosine ⇌ XAN + Ribose 1-phosphate | cytosol | 2.4.2.1 | - | -
Xanthine:NAD+ oxidoreductase | H2O + NAD + HYXN ⇌ NADH + H+ + XAN | cytosol | 1.17.1.4, 1.1.1.204 | - | -
xanthine:NAD+ oxidoreductase | H2O + NAD + XAN → NADH + H+ + Urate | cytosol | 1.17.1.4, 1.1.1.204 | - | -
XMP:pyrophosphate phosphoribosyltransferase | PRPP + XAN → PPi + XMP | cytosol | 2.4.2.22, 2.4.2.8 | - | -
IMP:L-aspartate ligase (GDP-forming) | GTP + L-Aspartate + IMP ⇌ Phosphate + GDP + 2 H+ + Adenylosuccinate | cytosol | 6.3.4.4 | - | -
N6-(1,2-Dicarboxyethyl)AMP AMP-lyase | Adenylosuccinate ⇌ AMP + Fumarate | cytosol | 4.3.2.2 | - | -
1-(5'-Phosphoribosyl)-5-amino-4-(N-succinocarboxamide)-imidazole | SAICAR ⇌ Fumarate + AICAR | cytosol | 4.3.2.2 | - | -
10-Formyltetrahydrofolate:5'-phosphoribosyl-5-amino-4- | 10-Formyltetrahydrofolate + AICAR → Tetrahydrofolate + FAICAR | cytosol | 2.1.2.3 | - | -
Deoxyinosine:orthophosphate ribosyltransferase | Phosphate + H+ + Deoxyinosine ⇌ HYXN + deoxyribose-1-phosphate | cytosol | 2.4.2.1, 2.4.2.4 | - | -
Adenosine 5'-monophosphate phosphohydrolase | H2O + AMP → Phosphate + H+ + Adenosine | cytosol | 3.1.3.5, 3.1.3.5 | - | -
Guanosine 5'-triphosphate pyrophosphohydrolase | H2O + GTP → PPi + GMP | cytosol | 3.6.1.8, 3.6.1.19 | - | -
ATP:GTP 3'-pyrophosphotransferase | ATP + GTP → AMP + Guanosine 5'-triphosphate,3'-diphosphate | cytosol | 2.7.6.5 | - | -
Guanosine 3'-diphosphate 5'-triphosphate 5'-phosphohydrolase | H2O + Guanosine 5'-triphosphate,3'-diphosphate → Phosphate + H+ + Guanosine 3',5'-bis(diphosphate) | cytosol | 3.6.1.11, 3.6.1.40 | - | -
Guanosine-3',5'-bis(diphosphate) 3'-pyrophosphohydrolase | H2O + Guanosine 3',5'-bis(diphosphate) → PPi + GDP | cytosol | 3.1.7.2 | - | -
GTP:pyruvate O2-phosphotransferase | GDP + Phosphoenolpyruvate → Pyruvate + GTP | cytosol | 2.7.1.40 | - | -
GTP pyrophosphate-lyase (cyclizing) | GTP → PPi + cGMP | cytosol | 4.6.1.1, 4.6.1.2 | - | -
Inosine 5'-triphosphate pyrophosphohydrolase | H2O + ITP → PPi + IMP | cytosol | 3.6.1.8, 3.6.1.19 | - | -
ADPribose ribophosphohydrolase | H2O + ADPribose → AMP + ribose-5-phosphate | cytosol | 3.6.1.13 | - | -
5-Phosphoribosylamine:pyrophosphate phosphoribosyltransferase | H2O + L-Glutamine + PRPP → PPi + L-Glutamate + 5-Phosphoribosylamine | cytosol | 2.4.2.14 | - | -
5-Phospho-D-ribosylamine:glycine ligase (ADP-forming) | ATP + Glycine + 5-Phosphoribosylamine → ADP + Phosphate + H+ + GAR | cytosol | 6.3.4.13 | - | -
10-Formyltetrahydrofolate:5'-phosphoribosylglycinamide | 10-Formyltetrahydrofolate + GAR → H+ + Tetrahydrofolate + N-Formyl-GAR | cytosol | 2.1.2.2 | - | -
5'-Phosphoribosylformylglycinamide:L-glutamine amido-ligase | H2O + ATP + L-Glutamine + N-Formyl-GAR → ADP + Phosphate + L-Glutamate + H+ + 5'-Phosphoribosylformylglycinamidine | cytosol | 6.3.5.3 | - | -
2-(Formamido)-N1-(5-phosphoribosyl)acetamidine cyclo-ligase | ATP + 5'-Phosphoribosylformylglycinamidine ⇌ ADP + Phosphate + H+ + AIR | cytosol | 6.3.3.1 | - | -
XTP pyrophosphohydrolase | H2O + XTP → PPi + XMP | cytosol | 3.6.1.19 | - | -
2'-Deoxyinosine-5'-triphosphate pyrophosphohydrolase | H2O + dITP → PPi + dIMP | cytosol | 3.6.1.19 | - | -
2',3'-Cyclic AMP 3'-nucleotidohydrolase | H2O + 2',3'-Cyclic AMP → 3'-AMP | cytosol | 3.1.4.16 | - | -
3'-Adenosine monophosphate phosphohydrolase | H2O + 3'-AMP → Phosphate + H+ + Adenosine | cytosol | 3.1.3.6 | - | -
1-(5-Phosphoribosyl)-5-amino-4-carboxyimidazole:L-aspartate ligase | ATP + L-Aspartate + 5'-Phosphoribosyl-4-carboxy-5-aminoimidazole → ADP + Phosphate + 2 H+ + SAICAR | cytosol | 6.3.2.6 | - | -
2',3'-Cyclic GMP 3'-nucleotidohydrolase | H2O + 2',3'-Cyclic GMP → Gp | cytosol | 3.1.4.16 | - | -
Guanosine 3'-phosphate phosphohydrolase | H2O + Gp → Phosphate + H+ + Guanosine | cytosol | 3.1.3.6 | - | -
5-carboxyamino-1-(5-phospho-D-ribosyl)imidazole carboxymutase | 5'-Phosphoribosyl-4-carboxy-5-aminoimidazole → H+ + 5-phosphoribosyl-5-carboxyaminoimidazole | cytosol | 5.4.99.18 | - | -
Ribonucleotide reductase: GDP | GDP + trdrd → H2O + dGDP + trdox | cytosol | 1.17.4.1 | - | -
dATP:pyruvate O2-phosphotransferase | Phosphoenolpyruvate + dGDP → Pyruvate + dGTP | cytosol | 2.7.1.40 | - | -
2'-Deoxyguanosine 5'-triphosphate pyrophosphohydrolase | H2O + dGTP → PPi + dGMP | cytosol | 3.6.1.19 | - | -
2'-Deoxyguanosine 5'-monophosphate phosphohydrolase | H2O + dGMP → Phosphate + H+ + Deoxyguanosine | cytosol | 3.1.3.5, 3.1.3.5 | - | -
dGTP triphosphohydrolase | H+ + Deoxyguanosine + Triphosphate → H2O + dGTP | cytosol | 3.1.5.1 | - | -
ATP:(d)GMP phosphotransferase | ATP + dGMP ⇌ ADP + dGDP | cytosol | 2.7.4.12, 2.7.4.8 | - | -
Ribonucleotide reductase: GTP | GTP + trdrd → H2O + dGTP + trdox | cytosol | 1.17.4.2 | - | -